2819369.3 (emmamglass/ProbioticsAndWomensHealth): Citrate cycle (TCA cycle)
Organism: Capnocytophaga bilenii
12 reactions and 15 genes.
The model file names no subsystems; reactions are grouped by the subsystem or pathway that their identifiers have in BiGG, VMH, KEGG or MetaCyc, so a group may be only a fragment of its pathway.
The model names genes by KEGG entries, such as cspu:CGC55_12870. These are probably homologs, not this organism's own genes.

reaction | equation | compartment | EC | gene rule | PMID
Succinate Thiokinase | Succinate + ATP + CoA ⇌ Succinyl-CoA + ADP + Phosphate | cytosol | 6.2.1.5 | cspu:CGC55_12870 or coc:Coch_0060 | -
2-oxoacid dehydrogenase family protein | Succinyl-CoA + Dihydrolipoamide-E ⇌ S-Succinyldihydrolipoamide-E + CoA | cytosol | 2.3.1.61 | capf:FOC45_08415 or capf:FOC45_02505 | -
2-oxoglutarate dehydrogenase E1 component, putative / oxoglutarate decarboxylase, putative / alpha-ketoglutaric dehydrogenase, putative | 3-Carboxy-1-hydroxypropyl-ThPP + Enzyme N6-(lipoyl)lysine ⇌ TPP + S-Succinyldihydrolipoamide-E | cytosol | 1.2.4.2 | clk:CGC53_02660 | -
2-Oxoglutarate Dehydrogenase E1 Component, Putative / Oxoglutarate Decarboxylase, Putative / Alpha-Ketoglutaric Dehydrogenase, Putative | 2-Oxoglutarate + TPP + H+ → 3-Carboxy-1-hydroxypropyl-ThPP + CO2 | cytosol | 1.2.4.2 | clk:CGC53_02660 | -
Complex_II | Q + Succinate ⇌ QH2 + Fumarate | cytosol | 1.3.5.1 | coc:Coch_0241 or caba:SBC2_75270 or capf:FOC45_08670 or clk:CGC53_02885 | -
Fumarate Hydratase | L-Malate ⇌ H2O + Fumarate | cytosol | 4.2.1.2 | clk:CGC53_01500 | -
Malate Dehydrogenase (Nad) | NAD + L-Malate ⇌ NADH + Oxaloacetate + H+ | cytosol | 1.1.1.299, 1.1.1.37 | clk:CGC53_02230 | -
Citrate Synthase | H2O + Acetyl-CoA + Oxaloacetate → CoA + H+ + Citrate | cytosol | 2.3.3.1, 2.3.3.16, 2.3.3.3 | coc:Coch_0969 | -
Aconitate Hydratase | Citrate ⇌ H2O + cis-Aconitate | cytosol | 4.2.1.3, 4.2.1.4 | cgh:CGC50_07640 or hyf:DTO96_101282 | -
Aconitate Hydratase, Cytoplasmic, Putative / Citrate Hydro-Lyase/Aconitase, Putative | cis-Aconitate + H2O ⇌ Isocitrate | cytosol | 4.2.1.3 | cgh:CGC50_07640 or hyf:DTO96_101282 | -
Isocitrate:Nadp+ Oxidoreductase | Isocitrate + NADP ⇌ NADPH + H+ + Oxalosuccinate | cytosol | 1.1.1.42 | cgh:CGC50_07645 | -
IDH (ambiguous) | Oxalosuccinate + H+ → CO2 + 2-Oxoglutarate | cytosol | 1.1.1.42, 4.1.1.- | cgh:CGC50_07645 | -